Ubiquinone biosynthesis in Natranaeroarchaeum sulfidigenes AArc-S

Genome GCF_017094485.1 (Euryarchaeota); 3 of 9 orthologous groups present.

- UbiA, 4-hydroxybenzoate polyprenyltransferase (COG0382; EC 2.5.1.39): AArcS_RS09195 (WP_238477127.1, 284 aa), AArcS_RS14240 (WP_238480020.1, 295 aa)
  an all-trans-polyprenyl diphosphate + 4-hydroxybenzoate = a 4-hydroxy-3-(all-trans-polyprenyl)benzoate + diphosphate
- AarF, Probable protein kinase of UbiI (COG0661): AArcS_RS13435 (WP_238480016.1, 554 aa)
- UbiG, 2-polyprenyl-6-hydroxyphenol methylase (COG2227; EC 2.1.1.222): AArcS_RS02330 (WP_238478816.1, 292 aa), AArcS_RS03670 (WP_238479067.1, 230 aa)
  a 3-(all-trans-polyprenyl)benzene-1,2-diol + S-adenosyl-L-methionine = a 2-methoxy-6-(all-trans-polyprenyl)phenol + S-adenosyl-L-homocysteine + H(+)
Not found in this genome: UbiC (COG3161), UbiD (COG0043), UbiX (COG0163), UbiH (COG0654), COQ7 (COG2941), COQ4 (COG5031)
